Organism: Nothoprocta ornata. Proteins placed by automatic annotation (unreviewed entries).

Sub-pathway: GMP from XMP (L-Gln route)
Step 1 of 1: GMP synthase (glutamine-hydrolyzing) (EC 6.3.5.2). Genes: Gmps (NOTORN_R06101, A0A7K7AQR1)
  XMP + L-glutamine + ATP + H2O = GMP + L-glutamate + AMP + diphosphate + 2 H(+) [RHEA:11680]

Pathway: GMP biosynthesis (purine metabolism) in Nothoprocta ornata.
